# Ribosome - Aureimonas sp. SA4125
KEGG pathway auz03010
Organism: Aureimonas sp. SA4125 (Prokaryotes > Bacteria > Alphaproteobacteria > Aureimonas)
The steps and any description are KEGG's general ones. This genome's genes are matched to them by orthology.
Class: Genetic Information Processing > Translation

Genes
  Sa4125_r00030: 16S ribosomal RNA [K01977]
  Sa4125_r00060: 16S ribosomal RNA [K01977]
  Sa4125_r00090: 16S ribosomal RNA [K01977]
  Sa4125_r00020: 23S ribosomal RNA [K01980]
  Sa4125_r00050: 23S ribosomal RNA [K01980]
  Sa4125_r00080: 23S ribosomal RNA [K01980]
  Sa4125_r00010: 5S ribosomal RNA [K01985]
  Sa4125_r00040: 5S ribosomal RNA [K01985]
  Sa4125_r00070: 5S ribosomal RNA [K01985]
  Sa4125_44190: 30S ribosomal protein S1 [K02945]
  rpsB (Sa4125_22560): 30S ribosomal protein S2 [K02967]
  rpsC (Sa4125_23380): 30S ribosomal protein S3 [K02982]
  rpsD (Sa4125_26160): 30S ribosomal protein S4 [K02986]
  rpsE (Sa4125_23270): 30S ribosomal protein S5 [K02988]
  Sa4125_15760: hypothetical protein [K02990]
  rpsG (Sa4125_23480): 30S ribosomal protein S7 [K02992]
  rpsH (Sa4125_23300): 30S ribosomal protein S8 [K02994]
  rpsI (Sa4125_16370): 30S ribosomal protein S9 [K02996]
  rpsJ (Sa4125_23450): 30S ribosomal protein S10 [K02946]
  rpsK (Sa4125_23210): 30S ribosomal protein S11 [K02948]
  rpsL (Sa4125_23490): 30S ribosomal protein S12 [K02950]
  rpsM (Sa4125_23220): 30S ribosomal protein S13 [K02952]
  rpsN (Sa4125_23310): 30S ribosomal protein S14 [K02954]
  rpsO (Sa4125_46320): 30S ribosomal protein S15 [K02956]
  Sa4125_41870: hypothetical protein [K02959]
  rpsQ (Sa4125_23350): 30S ribosomal protein S17 [K02961]
  rpsR (Sa4125_15750): 30S ribosomal protein S18 [K02963]
  rpsS (Sa4125_23400): 30S ribosomal protein S19 [K02965]
  rpsT (Sa4125_46900): 30S ribosomal protein S20 [K02968]
  rpsU1 (Sa4125_08080): 30S ribosomal protein S21 A [K02970]
  rplA (Sa4125_23540): 50S ribosomal protein L1 [K02863]
  rplB (Sa4125_23410): 50S ribosomal protein L2 [K02886]
  rplC (Sa4125_23440): 50S ribosomal protein L3 [K02906]
  rplD (Sa4125_23430): 50S ribosomal protein L4 [K02926]
  rplE (Sa4125_23320): 50S ribosomal protein L5 [K02931]
  rplF (Sa4125_23290): 50S ribosomal protein L6 [K02933]
  rplI (Sa4125_15730): 50S ribosomal protein L9 [K02939]
  rplJ (Sa4125_23530): 50S ribosomal protein L10 [K02864]
  rplK (Sa4125_23550): 50S ribosomal protein L11 [K02867]
  rplL (Sa4125_23520): 50S ribosomal protein L7/L12 [K02935]
  rplM (Sa4125_16380): 50S ribosomal protein L13 [K02871]
  rplN (Sa4125_23340): 50S ribosomal protein L14 [K02874]
  rplO (Sa4125_23250): 50S ribosomal protein L15 [K02876]
  rplP (Sa4125_23370): 50S ribosomal protein L16 [K02878]
  rplQ (Sa4125_23190): 50S ribosomal protein L17 [K02879]
  rplR (Sa4125_23280): 50S ribosomal protein L18 [K02881]
  rplS (Sa4125_41820): 50S ribosomal protein L19 [K02884]
  rplT (Sa4125_00740): 50S ribosomal protein L20 [K02887]
  Sa4125_41400: hypothetical protein [K02888]
  rplV (Sa4125_23390): 50S ribosomal protein L22 [K02890]
  rplW (Sa4125_23420): 50S ribosomal protein L23 [K02892]
  rplX (Sa4125_23330): 50S ribosomal protein L24 [K02895]
  rplY (Sa4125_33600): 50S ribosomal protein L25 [K02897]
  rpmA (Sa4125_41410): 50S ribosomal protein L27 [K02899]
  rpmB (Sa4125_36670): 50S ribosomal protein L28 [K02902]
  rpmC (Sa4125_23360): 50S ribosomal protein L29 [K02904]
  rpmD (Sa4125_23260): 50S ribosomal protein L30 [K02907]
  rpmE (Sa4125_10700): 50S ribosomal protein L31 [K02909]
  rpmF (Sa4125_37780): 50S ribosomal protein L32 [K02911]
  rpmG (Sa4125_20150): 50S ribosomal protein L33 [K02913]
  rpmH (Sa4125_02880): 50S ribosomal protein L34 [K02914]
  rpmI (Sa4125_00750): 50S ribosomal protein L35 [K02916]
  rpmJ (Sa4125_10570): 50S ribosomal protein L36 [K02919]
